Klebsiella pneumoniae NCTC9178

Carbohydrate-active enzymes of this genome, by CAZy family (locus or protein name [GenBank protein]).
Taxonomy ID: 573
Lineage: cellular organisms; Bacteria; Pseudomonadati; Pseudomonadota; Gammaproteobacteria; Enterobacterales; Enterobacteriaceae; Klebsiella; complex; Klebsiella pneumoniae
Glycoside Hydrolases (GH) in 86 proteins; GlycosylTransferases (GT) in 51 proteins; Polysaccharide Lyases (PL) in 6 proteins; Carbohydrate Esterases (CE) in 7 proteins; Carbohydrate-Binding Modules (CBM) in 10 proteins

GH1
  NCTC9178_03747 (Bgla_3) (fragment) [VTO21160.1]
  NCTC9178_05158 (Bglh_4) (fragment) [VTO23705.1]
  NCTC9178_05383 (BglC) [VTO23927.1]
  NCTC9178_06360 (Bglh_8) (fragment) [VTO24874.1]
  NCTC9178_00439 (Gmud_1) (fragment) [VTO11998.1]
  NCTC9178_00415 (Bglh_1) [VTO11926.1]
  NCTC9178_05157 (Bglh_3) (fragment) [VTO23704.1]
  NCTC9178_00650 (Gmud_2) [VTO12598.1]
  NCTC9178_00126 (Bgla_1) [VTO11113.1]
  NCTC9178_00776 (Bgla_2) (fragment) [VTO12969.1]
  NCTC9178_06359 (Bglh_7) (fragment) [VTO24873.1]
GH2
  NCTC9178_04917 (Lacz_2) [VTO23465.1]
GH3
  NCTC9178_00294 (BglB) (fragment) [VTO11580.1]
  NCTC9178_06351 (Bglx_4) (fragment) [VTO24865.1]
  NCTC9178_04089 (Nagz_2) (fragment) [VTO21830.1]
  NCTC9178_04088 (Nagz_1) (fragment) [VTO21828.1]
  NCTC9178_06350 (Bglx_3) (fragment) [VTO24864.1]
GH4
  NCTC9178_01743 (Aglb_2) (fragment) [VTO15784.1]
  NCTC9178_02244 (Mela_2) (fragment) [VTO17148.1]
  NCTC9178_01742 (Aglb_1) (fragment) [VTO15781.1]
  NCTC9178_02243 (Mela_1) (fragment) [VTO17145.1]
  NCTC9178_04397 (ChbF) [VTO22440.1]
  NCTC9178_05026 (MalH) [VTO23574.1]
  NCTC9178_01665 (fragment) [VTO15556.1]
  NCTC9178_06042 (Mela_3) [VTO24567.1]
GH5
  NCTC9178_00441 [VTO12004.1]
GH8
  NCTC9178_01480 (BcsZ) [VTO15015.1]
  NCTC9178_01489 [VTO15042.1]
GH13
  NCTC9178_02422 (Mall_1) (fragment) [VTO17674.1]
  NCTC9178_05232 (Mall_2) (fragment) [VTO23778.1]
  NCTC9178_06013 (Amys_3) (fragment) [VTO24539.1]
  NCTC9178_02873 (Pula_2) (fragment) [VTO18965.1]
  NCTC9178_05231 (TreS) (fragment) [VTO23777.1]
  NCTC9178_06011 (Amys_1) (fragment) [VTO24537.1]
  NCTC9178_02874 (Pula_3) (fragment) [VTO18968.1]
  NCTC9178_06012 (Amys_2) (fragment) [VTO24538.1]
  NCTC9178_02423 (Trea_1) (fragment) [VTO17677.1]
  NCTC9178_01545 (MalS) [VTO15195.1]
  NCTC9178_01355 (Glgb_1) (fragment) [VTO14641.1]
GH18
  NCTC9178_04359 (Chia1) [VTO22364.1]
GH23
  NCTC9178_02667 (SlT) [VTO18364.1]
  NCTC9178_02167 (fragment) [VTO16924.1]
  NCTC9178_05861 (Emta_2) [VTO24394.1]
  NCTC9178_00835 (Emta_1) [VTO13142.1]
  NCTC9178_00188 (Mltf_2) (fragment) [VTO11288.1]
  NCTC9178_02168 (Mltf_3) (fragment) [VTO16927.1]
GH23+CBM50+CBM50
  NCTC9178_02970 (MltD) [VTO19230.1]
GH24
  NCTC9178_04175 [VTO21996.1]
GH31
  NCTC9178_01669 (Yici_2) (fragment) [VTO15568.1]
  NCTC9178_03752 (Yici_6) [VTO21170.1]
  NCTC9178_01670 (Yici_3) (fragment) [VTO15571.1]
GH32
  NCTC9178_00662 (SacA) [VTO12634.1]
  NCTC9178_03324 (ScrB) [VTO20271.1]
GH36
  NCTC9178_01863 (Rafa_3) (fragment) [VTO16114.1]
  NCTC9178_01864 (Rafa_4) (fragment) [VTO16117.1]
GH37
  NCTC9178_05856 (Trea_3) [VTO24389.1]
  NCTC9178_01459 (Tref_2) (fragment) [VTO14953.1]
GH42
  NCTC9178_03225 (fragment) [VTO19983.1]
  NCTC9178_03224 (BglY) (fragment) [VTO19980.1]
  NCTC9178_02376 (BgaA) [VTO17535.1]
GH43
  NCTC9178_02819 [VTO18807.1]
  NCTC9178_02498 (Xynb_2) [VTO17894.1]
GH53
  NCTC9178_03223 (GanB) [VTO19977.1]
GH77
  NCTC9178_01335 (Malq_2) (fragment) [VTO14581.1]
  NCTC9178_01334 (Malq_1) (fragment) [VTO14578.1]
GH78
  NCTC9178_05293 [VTO23838.1]
  NCTC9178_06037 (fragment) [VTO24562.1]
  NCTC9178_06036 (fragment) [VTO24561.1]
GH91
  NCTC9178_01868 [VTO16129.1]
GH102
  NCTC9178_00562 (MltA) [VTO12357.1]
GH103
  NCTC9178_00386 (Mltb_1) (fragment) [VTO11838.1]
GH104
  NCTC9178_00938 [VTO13439.1]
GH105
  NCTC9178_05975 (YesR) [VTO24504.1]
GH108
  NCTC9178_04840 [VTO23318.1]
  NCTC9178_06113 [VTO24637.1]
GH153
  NCTC9178_02256 (Pgab_2) (fragment) [VTO17184.1]
  NCTC9178_02255 (Pgab_1) (fragment) [VTO17181.1]
GH186
  NCTC9178_04039 (MdoG) [VTO21734.1]
  NCTC9178_05360 (Mdod_1) [VTO23904.1]
  NCTC9178_05361 (Mdod_2) (fragment) [VTO23905.1]
GHnc
  NCTC9178_01544 [VTO15192.1]
  NCTC9178_04079 (YceG) [VTO21810.1]
GT2
  NCTC9178_01497 (AcsaB) [VTO15066.1]
  NCTC9178_01423 (ArnC) [VTO14843.1]
  NCTC9178_01593 (HyaD) [VTO15339.1]
  NCTC9178_04040 (MdoH) [VTO21736.1]
  NCTC9178_01482 (BcsA) [VTO15021.1]
  NCTC9178_01595 (SunS) [VTO15345.1]
  NCTC9178_01575 (fragment) [VTO15285.1]
GT4
  NCTC9178_06266 (Wcai_1) (fragment) [VTO24783.1]
  NCTC9178_06250 (MshA) [VTO24767.1]
  NCTC9178_01590 (RfaG) [VTO15330.1]
  NCTC9178_06249 [VTO24766.1]
  NCTC9178_06267 (Wcai_2) (fragment) [VTO24784.1]
  NCTC9178_06274 (fragment) [VTO24791.1]
  NCTC9178_01592 (fragment) [VTO15336.1]
GT4+GT4
  NCTC9178_06251 (MfpsA) [VTO24768.1]
GT5
  NCTC9178_01352 (Glga_3) (fragment) [VTO14632.1]
  NCTC9178_01350 (Glga_1) (fragment) [VTO14626.1]
  NCTC9178_01351 (Glga_2) (fragment) [VTO14629.1]
GT9
  NCTC9178_01585 (fragment) [VTO15315.1]
  NCTC9178_01589 (RfaQ) [VTO15327.1]
  NCTC9178_01580 (RfaC) [VTO15300.1]
  NCTC9178_01579 (RfaF) [VTO15297.1]
  NCTC9178_01586 (fragment) [VTO15318.1]
  NCTC9178_04295 [VTO22236.1]
GT19
  NCTC9178_02923 (Lpxb_1) (fragment) [VTO19110.1]
  NCTC9178_02924 (Lpxb_2) (fragment) [VTO19113.1]
  NCTC9178_02925 (Lpxb_3) (fragment) [VTO19116.1]
GT20
  NCTC9178_05978 (OtsA) [VTO24507.1]
GT26
  NCTC9178_01987 (fragment) [VTO16458.1]
  NCTC9178_01988 (TagA) (fragment) [VTO16461.1]
  NCTC9178_01986 (fragment) [VTO16455.1]
GT28
  NCTC9178_02799 (MurG) [VTO18748.1]
GT30
  NCTC9178_01594 (WaaA) [VTO15342.1]
GT35
  NCTC9178_01339 (Malp_2) (fragment) [VTO14593.1]
  NCTC9178_01338 (Malp_1) (fragment) [VTO14590.1]
  NCTC9178_01349 (Malp_4) (fragment) [VTO14623.1]
  NCTC9178_03963 (Malp_5) [VTO21586.1]
  NCTC9178_01348 (Malp_3) (fragment) [VTO14620.1]
GT51
  NCTC9178_00150 (PonA) [VTO11182.1]
  NCTC9178_02878 (Mrcb_1) (fragment) [VTO18980.1]
  NCTC9178_01124 (PbpD) [VTO13974.1]
  NCTC9178_01311 (MrcA) [VTO14509.1]
GT56
  NCTC9178_01982 (Wecf_2) (fragment) [VTO16443.1]
  NCTC9178_01981 (Wecf_1) (fragment) [VTO16440.1]
GT73
  NCTC9178_01581 [VTO15303.1]
GT83
  NCTC9178_01420 (ArnT) [VTO14834.1]
GT119
  NCTC9178_02798 (FtsW) [VTO18745.1]
  NCTC9178_03534 (Mrdb_2) (fragment) [VTO20767.1]
GT120
  NCTC9178_01983 (fragment) [VTO16446.1]
  NCTC9178_01984 (fragment) [VTO16449.1]
GT121
  NCTC9178_01582 (fragment) [VTO15306.1]
PL17
  NCTC9178_05892 (fragment) [VTO24424.1]
  NCTC9178_05891 (fragment) [VTO24423.1]
PL22
  NCTC9178_00667 (fragment) [VTO12649.1]
  NCTC9178_00668 (fragment) [VTO12652.1]
PL38
  NCTC9178_05890 [VTO24422.1]
  NCTC9178_05885 [VTO24417.1]
CE4
  NCTC9178_02257 (Pgab_3) (fragment) [VTO17187.1]
  NCTC9178_05176 [VTO23723.1]
  NCTC9178_02258 (Pgab_4) (fragment) [VTO17190.1]
CE8
  NCTC9178_03678 (Ybhc_2) (fragment) [VTO21024.1]
  NCTC9178_03677 (Ybhc_1) (fragment) [VTO21022.1]
CE9
  NCTC9178_03575 (NagA) [VTO20832.1]
CE11
  NCTC9178_02805 (LpxC) [VTO18767.1]
CBM34+GH13
  NCTC9178_03116 (TvaI) [VTO19663.1]
CBM35
  NCTC9178_00440 (fragment) [VTO12001.1]
CBM41+CBM48+GH13
  NCTC9178_02872 (Pula_1) (fragment) [VTO18962.1]
CBM48+GH13
  NCTC9178_01356 (Glgb_2) (fragment) [VTO14644.1]
  NCTC9178_01354 (GlgX) [VTO14638.1]
CBM50
  NCTC9178_05954 (LytM) [VTO24483.1]
  NCTC9178_00761 (YgeR) [VTO12927.1]
CBM91
  NCTC9178_02497 (Xynb_1) [VTO17891.1]